Cyanoamino acid metabolism - Bifidobacterium indicum
KEGG pathway bii00460
Organism: Bifidobacterium indicum (Prokaryotes > Bacteria > Actinomycetota > Bifidobacterium)
Derived from the reference map by orthology, which does not show that the pathway is active here.
Class: Metabolism > Metabolism of other amino acids

## Reactions
Dhurrin => (S)-4-Hydroxymandelonitrile. Dhurrin + H2O <=> (S)-4-Hydroxymandelonitrile + beta-D-Glucose (R10035, EC 3.2.1.21). Catalysed by beta-glucosidase: BINDI_0845, BINDI_1380, BINDI_1381, BINDI_0334; beta-glucosidase: BINDI_0100.
Glycine <=> L-Serine. 5,10-Methylenetetrahydrofolate + Glycine + H2O <=> Tetrahydrofolate + L-Serine (R00945, EC 2.1.2.1). Catalysed by glycine hydroxymethyltransferase: BINDI_0527.
Prunasin => Mandelonitrile. Prunasin + H2O <=> Mandelonitrile + D-Glucose (R02558, EC 3.2.1.21). Catalysed by beta-glucosidase: BINDI_0845, BINDI_1380, BINDI_1381, BINDI_0334; beta-glucosidase: BINDI_0100.
Amygdalin => Prunasin. Prunasin + D-Glucose <=> Amygdalin + H2O (R02985, EC 3.2.1.21). Catalysed by beta-glucosidase: BINDI_0845, BINDI_1380, BINDI_1381, BINDI_0334; beta-glucosidase: BINDI_0100.
Lotaustralin => (2R)-2-Hydroxy-2-methylbutanenitrile. Lotaustralin + H2O <=> (2R)-2-Hydroxy-2-methylbutanenitrile + beta-D-Glucose (R10039, EC 3.2.1.21). Catalysed by beta-glucosidase: BINDI_0845, BINDI_1380, BINDI_1381, BINDI_0334; beta-glucosidase: BINDI_0100.
Linamarin => Acetone cyanohydrin. Linamarin + H2O <=> Acetone cyanohydrin + beta-D-Glucose (R10040, EC 3.2.1.21). Catalysed by beta-glucosidase: BINDI_0845, BINDI_1380, BINDI_1381, BINDI_0334; beta-glucosidase: BINDI_0100.
